# Styrene degradation - Gemella morbillorum
KEGG pathway gmo00643
Organism: Gemella morbillorum (Prokaryotes > Bacteria > Bacilli > Gemella)
Derived from the reference map by orthology, which does not show that the pathway is active here.
Class: Metabolism > Xenobiotics biodegradation and metabolism

Reactions:
* Acrylamide => Acrylic acid. Acrylic acid + Ammonia <=> Acrylamide + H2O (R05551, EC 3.5.1.4). Catalysed by amidase: gatA_1 (NCTC11323_00329).
* 3-Vinylcatechol => 2-Hydroxy-6-oxoocta-2,4,7-trienoate. 3-Vinylcatechol + Oxygen <=> 2-Hydroxy-6-oxoocta-2,4,7-trienoate (R05404, EC 1.13.11.2). Catalysed by catechol 2,3-dioxygenase: catE (NCTC11323_00205).
* 2-Phenylacetamide => Phenylacetic acid. 2-Phenylacetamide + H2O <=> Phenylacetic acid + Ammonia (R02540, EC 3.5.1.4). Catalysed by amidase: gatA_1.
